Pathway: SNARE interactions in vesicular transport - Spathaspora passalidarum
KEGG pathway spaa04130
Organism: Spathaspora passalidarum (Eukaryotes > Fungi > Ascomycetes > Pichiomycetes)
The steps and any description are KEGG's general ones. This genome's genes are matched to them by orthology.
Class: Genetic Information Processing > Folding, sorting and degradation

Interactions and regulation (reference wiring, genes placed by orthology)
- SPAPADRAFT_61662 [VAMP4] activates SPAPADRAFT_60162 [STX1B_2_3].
- SPAPADRAFT_61662 [VAMP4] activates the complex of SPAPADRAFT_136669 [STX16] + SPAPADRAFT_61289 [TLG1] + SPAPADRAFT_62124 [VTI1].
- SPAPADRAFT_57881 [YKT6] activates the complex of SPAPADRAFT_62124 [VTI1] + SPAPADRAFT_59756 [STX8]/SPAPADRAFT_63094 [VAM7] + SPAPADRAFT_51624 [VAM3].
- SPAPADRAFT_149498 [SFT1] activates the complex of SPAPADRAFT_57881 [YKT6] + SPAPADRAFT_63640 [GOSR1] + SPAPADRAFT_145250 [STX5].
- SPAPADRAFT_54822 [BET1] activates the complex of SPAPADRAFT_59695 [SEC22] + SPAPADRAFT_57961 [GOSR2] + SPAPADRAFT_145250 [STX5].
- SPAPADRAFT_59695 [SEC22] activates the complex of SPAPADRAFT_73229 [SEC20] + SPAPADRAFT_73170 [USE1] + SPAPADRAFT_144549 [STX18].

Genes
- SPAPADRAFT_60162: hypothetical protein [K08486]
- SPAPADRAFT_51624: hypothetical protein [K21155]
- SPAPADRAFT_136669: hypothetical protein [K08489]
- SPAPADRAFT_145250: hypothetical protein [K08490]
- SPAPADRAFT_144549: hypothetical protein [K08492]
- SPAPADRAFT_62124: hypothetical protein [K08493]
- SPAPADRAFT_63640: hypothetical protein [K08495]
- SPAPADRAFT_57961: hypothetical protein [K08496]
- SPAPADRAFT_73229: hypothetical protein [K08497]
- SPAPADRAFT_61289: hypothetical protein [K08499]
- SPAPADRAFT_59756: hypothetical protein [K08501]
- SPAPADRAFT_63094: hypothetical protein [K08502]
- SPAPADRAFT_54822: hypothetical protein [K08504]
- SPAPADRAFT_149498: hypothetical protein [K08505]
- SPAPADRAFT_73170: hypothetical protein [K08507]
- SPAPADRAFT_61662: Synaptobrevin/VAMP-like protein [K08513]
- SPAPADRAFT_55450: hypothetical protein [K08515]
- SPAPADRAFT_57881: hypothetical protein [K08516]
- SPAPADRAFT_59695: hypothetical protein [K08517]
